A KEGG organism pathway
Organism: Cavia porcellus (domestic guinea pig) (Eukaryotes > Animals > Mammals > Rodents)
Projected from a reference pathway through KEGG orthologs, so not all of it need apply to this organism.

Reaction sequence 1:
Step 1: Acetyl-CoA <=> Acetoacetyl-CoA. 2 Acetyl-CoA <=> CoA + Acetoacetyl-CoA (R00238, EC 2.3.1.9). Catalysed by acetyl-CoA C-acetyltransferase: Acat2 (100714379), Acat1 (100717423).
Step 2: Acetoacetyl-CoA + Acetyl-CoA => (S)-3-Hydroxy-3-methylglutaryl-CoA. (S)-3-Hydroxy-3-methylglutaryl-CoA + CoA <=> Acetyl-CoA + H2O + Acetoacetyl-CoA (R01978, EC 2.3.3.10). Catalysed by hydroxymethylglutaryl-CoA synthase: Hmgcs2 (100727078), Hmgcs1 (100731467).
Step 3: (S)-3-Hydroxy-3-methylglutaryl-CoA => (R)-Mevalonate. (R)-Mevalonate + CoA + 2 NADP+ <=> (S)-3-Hydroxy-3-methylglutaryl-CoA + 2 NADPH + 2 H+ (R02082, EC 1.1.1.34). Catalysed by hydroxymethylglutaryl-CoA reductase (NADPH): Hmgcr (100726509).
Step 4: (R)-Mevalonate => (R)-5-Phosphomevalonate. ATP + (R)-Mevalonate <=> ADP + (R)-5-Phosphomevalonate (R02245, EC 2.7.1.36). Catalysed by mevalonate kinase: Mvk (100714338).
Step 5: (R)-5-Phosphomevalonate => (R)-5-Diphosphomevalonate. ATP + (R)-5-Phosphomevalonate <=> ADP + (R)-5-Diphosphomevalonate (R03245, EC 2.7.4.2). Catalysed by phosphomevalonate kinase: Pmvk (100733721).
Step 6: (R)-5-Diphosphomevalonate => Isopentenyl diphosphate. ATP + (R)-5-Diphosphomevalonate <=> ADP + Orthophosphate + Isopentenyl diphosphate + CO2 (R01121, EC 4.1.1.33). Catalysed by diphosphomevalonate decarboxylase: Mvd (100734291).
Step 7: Isopentenyl diphosphate <=> Dimethylallyl diphosphate (R01123, EC 5.3.3.2). Catalysed by isopentenyl-diphosphate Delta-isomerase: Idi1 (100722181).

Reaction sequence 2:
Step 1: Dimethylallyl diphosphate + Isopentenyl diphosphate => Geranyl diphosphate. Dimethylallyl diphosphate + Isopentenyl diphosphate <=> Diphosphate + Geranyl diphosphate (R01658, EC 2.5.1.1). Catalysed by farnesyl diphosphate synthase: Fdps (100717025); geranylgeranyl diphosphate synthase, type III: Ggps1 (100720358).
Step 2: Geranyl diphosphate + Isopentenyl diphosphate => trans,trans-Farnesyl diphosphate. Geranyl diphosphate + Isopentenyl diphosphate <=> Diphosphate + trans,trans-Farnesyl diphosphate (R02003, EC 2.5.1.10). Catalysed by farnesyl diphosphate synthase: Fdps; geranylgeranyl diphosphate synthase, type III: Ggps1.
Step 3: trans,trans-Farnesyl diphosphate + Isopentenyl diphosphate => Geranylgeranyl diphosphate. trans,trans-Farnesyl diphosphate + Isopentenyl diphosphate <=> Diphosphate + Geranylgeranyl diphosphate (R02061, EC 2.5.1.29). Catalysed by geranylgeranyl diphosphate synthase, type III: Ggps1.

Further reactions:
  trans,trans-Farnesyl diphosphate => ditrans,polycis-Polyprenyl diphosphate. trans,trans-Farnesyl diphosphate + n Isopentenyl diphosphate <=> ditrans,polycis-Polyprenyl diphosphate + n Diphosphate (R05556, EC 2.5.1.87). Catalysed by ditrans,polycis-polyprenyl diphosphate synthase: Dhdds (100729457); dehydrodolichyl diphosphate syntase complex subunit NUS1: Nus1 (100719005).
  trans,trans-Farnesyl diphosphate => all-trans-Decaprenyl diphosphate. trans,trans-Farnesyl diphosphate + 7 Isopentenyl diphosphate <=> all-trans-Decaprenyl diphosphate + 7 Diphosphate (R09249, EC 2.5.1.91). Catalysed by decaprenyl-diphosphate synthase subunit 1: Pdss1 (100721670); decaprenyl-diphosphate synthase subunit 2: Pdss2 (100736002).
  trans,trans-Farnesyl diphosphate => S-Farnesyl protein. trans,trans-Farnesyl diphosphate + Protein-cysteine <=> S-Farnesyl protein + Diphosphate (R09844, EC 2.5.1.58). Catalysed by protein farnesyltransferase subunit beta: Fntb (100718688); protein farnesyltransferase/geranylgeranyltransferase type-1 subunit alpha: Fnta (100718610).
  S-Farnesyl protein => Protein C-terminal S-farnesyl-L-cysteine. S-Farnesyl protein + H2O <=> Protein C-terminal S-farnesyl-L-cysteine + Peptide (R09845, EC 3.4.24.84). Catalysed by STE24 endopeptidase: Zmpste24 (100720833); intramembrane prenyl-peptidase: Rce1 (100719218).
  Protein C-terminal S-farnesyl-L-cysteine => Protein C-terminal S-farnesyl-L-cysteine methyl ester. S-Adenosyl-L-methionine + Protein C-terminal S-farnesyl-L-cysteine <=> S-Adenosyl-L-homocysteine + Protein C-terminal S-farnesyl-L-cysteine methyl ester (R04496, EC 2.1.1.100). Catalysed by protein-S-isoprenylcysteine O-methyltransferase: Icmt (100725749).
  Farnesylcysteine => 2-trans,6-trans-Farnesal. Farnesylcysteine + Oxygen + H2O <=> 2-trans,6-trans-Farnesal + L-Cysteine + Hydrogen peroxide (R09562, EC 1.8.3.5, 1.8.3.6). Catalysed by prenylcysteine oxidase / farnesylcysteine lyase: Pcyox1 (100725382).

This pathway is Terpenoid backbone biosynthesis - Cavia porcellus (domestic guinea pig).
KEGG pathway cpoc00900
Class: Metabolism > Metabolism of terpenoids and polyketides

Terpenoids, also known as isoprenoids, are a large class of natural products consisting of isoprene (C5) units. There are two biosynthetic pathways, the mevalonate pathway and the non-mevalonate pathway or the MEP/DOXP pathway, for the terpenoid building blocks: isopentenyl diphosphate (IPP) and dimethylallyl diphosphate (DMAPP). The action of prenyltransferases then generates higher-order building blocks: geranyl diphosphate (GPP), farsenyl diphosphate (FPP), and geranylgeranyl diphosphate (GGPP), which are the precursors of monoterpenoids (C10), sesquiterpenoids (C15), and diterpenoids (C20), respectively. Condensation of these building blocks gives rise to the precursors of sterols (C30) and carotenoids (C40). The MEP/DOXP pathway is absent in higher animals and fungi, but in green plants the MEP/DOXP and mevalonate pathways co-exist in separate cellular compartments. The MEP/DOXP pathway, operating in the plastids, is responsible for the formation of essential oil monoterpenes and linalyl acetate, some sesquiterpenes, diterpenes, and carotenoids and phytol. The mevalonate pathway, operating in the cytosol, gives rise to triterpenes, sterols, and most sesquiterpenes.

Modules complete in this genome:
  C10-C20 isoprenoid biosynthesis, non-plant eukaryotes (M00367)
  C5 isoprenoid biosynthesis, mevalonate pathway (M00095)
